Pyrimidine degradation in Halothiobacillus neapolitanus c2

Genome GCF_000024765.1 (Gammaproteobacteria); 5 of 7 orthologous groups present.

- PncA, Ureidoacrylate amidohydrolase (COG1335; EC 3.5.1.110): HNEAP_RS04300 (WP_012823729.1, 236 aa), HNEAP_RS04310 (WP_012823731.1, 227 aa), HNEAP_RS08245 (WP_012824512.1, 173 aa)
- RidA, Enamine deaminase RidA (COG0251; EC 3.5.99.10): HNEAP_RS11150 (WP_012825082.1, 373 aa), HNEAP_RS11895 (WP_012825227.1, 124 aa)
- NfnB, Malonic semialdehyde reductase (COG0778; EC 1.1.1.298): HNEAP_RS05150 (WP_012823896.1, 213 aa), HNEAP_RS06885 (WP_012824242.1, 202 aa), HNEAP_RS08775 (WP_012824619.1, 190 aa)
- YdfG, 3-hydroxy acid dehydrogenase (COG4221; 1.1.1.298;EC 1.1.1.381): HNEAP_RS02430 (WP_012823375.1, 266 aa)
- RutF, NADH-flavin reductase (COG1853; EC 1.5.1.42): HNEAP_RS07410 (WP_012824345.1, 206 aa)
Not found in this genome: SsuD (COG2141), UraA (COG2233)
